Sulfur metabolism - Moorella thermoacetica ATCC 39073
KEGG pathway mta00920
Organism: Moorella thermoacetica ATCC 39073 (Prokaryotes > Bacteria > Clostridia > Neomoorella)
Derived from the reference map by orthology, which does not show that the pathway is active here.
Class: Metabolism > Energy metabolism

[Cysteine biosynthesis, serine => cysteine (module M00021, complete in this genome)]
(1) L-Serine => O-Acetyl-L-serine. L-Serine + Acetyl-CoA <=> O-Acetyl-L-serine + CoA (R00586, EC 2.3.1.30). Catalysed by serine O-acetyltransferase: Moth_2485.
(2) O-Acetyl-L-serine + Hydrogen sulfide => L-Cysteine. O-Acetyl-L-serine + Hydrogen sulfide <=> L-Cysteine + Acetate (R00897, EC 2.5.1.47). Catalysed by cysteine synthase: Moth_1706, Moth_1971.

[Dissimilatory sulfate reduction, sulfate => H2S (module M00596, partly present)]
(1) Sulfate <=> Adenylyl sulfate. Reaction R00529. No gene is listed for this step.
(2) Adenylyl sulfate <=> Sulfite. Reaction R08553. No gene is listed for this step.
(3) Sulfite <=> Protein-trisulfide. Protein-trisulfide + NAD+ + 3 H2O <=> Protein dithiol + Sulfite + NADH + H+ (R00861, EC 1.8.1.22). Catalysed by dissimilatory sulfite reductase alpha subunit: Moth_1601, Moth_1630; dissimilatory sulfite reductase beta subunit: Moth_1600, Moth_1629.
(4) Protein-trisulfide <=> Hydrogen sulfide. Hydrogen sulfide + Protein dithiol + 2 p-Benzoquinone <=> Protein-trisulfide + 2 Hydroquinone (R13227, EC 1.8.5.10). Catalysed by [DsrC]-trisulfide reductase subunit M: Moth_1602; [DsrC]-trisulfide reductase subunit K: Moth_1606; [DsrC]-trisulfide reductase subunit J: Moth_1605; [DsrC]-trisulfide reductase subunit O: Moth_1604; [DsrC]-trisulfide reductase subunit P: Moth_1603.

[Further reactions]
* Sulfite <=> Hydrogen sulfide. Hydrogen sulfide + 3 NADP+ + 3 H2O <=> Sulfite + 3 NADPH + 3 H+ (R00858, EC 1.8.1.2). Catalysed by anaerobic sulfite reductase subunit C: Moth_1168; anaerobic sulfite reductase subunit A: Moth_1170; anaerobic sulfite reductase subunit B: Moth_1169.
* 3'-Phosphoadenylyl sulfate => Adenylyl sulfate. 3'-Phosphoadenylyl sulfate + H2O <=> Adenylyl sulfate + Orthophosphate (R00508, EC 3.1.3.7). Catalysed by bifunctional oligoribonuclease and PAP phosphatase NrnA: Moth_1052.
* Sulfite <=> Hydrogen sulfide. Sulfite + 3 NADH + 3 H+ <=> Hydrogen sulfide + 3 NAD+ + 3 H2O (R10146). Catalysed by anaerobic sulfite reductase subunit C: Moth_1168; anaerobic sulfite reductase subunit A: Moth_1170; anaerobic sulfite reductase subunit B: Moth_1169.
* O-Succinyl-L-homoserine + Hydrogen sulfide => Succinate + L-Homocysteine. O-Succinyl-L-homoserine + Hydrogen sulfide <=> L-Homocysteine + Succinate (R01288, EC 2.5.1.48). Catalysed by cystathionine gamma-synthase: Moth_1989.
* Dimethyl sulfoxide => Dimethyl sulfide. Dimethyl sulfide + Menaquinone + H2O <=> Dimethyl sulfoxide + Menaquinol (R09501, EC 1.8.5.3). Catalysed by dimethyl sulfoxide reductase iron-sulfur subunit: Moth_1907; dimethyl sulfoxide reductase membrane subunit: Moth_1906; anaerobic dimethyl sulfoxide reductase subunit A: Moth_1908.
* Thiosulfate <=> Hydrogen sulfide + Sulfite. Thiosulfate + Menaquinol <=> Sulfite + Hydrogen sulfide + Menaquinone (R10149, EC 1.8.5.5). Catalysed by thiosulfate reductase / polysulfide reductase chain A: Moth_0450.
* L-Homoserine => O-Succinyl-L-homoserine. Succinyl-CoA + L-Homoserine <=> CoA + O-Succinyl-L-homoserine (R01777, EC 2.3.1.46). Catalysed by homoserine O-acetyltransferase/O-succinyltransferase: Moth_1308.
* Trithionate + HO- + NAD+ + 2 H2O <=> 3 HSO3- + NADH + H+ (R00295, EC 1.8.1.22). Catalysed by dissimilatory sulfite reductase alpha subunit: Moth_1601, Moth_1630; dissimilatory sulfite reductase beta subunit: Moth_1600, Moth_1629.

[Other genes on the map]
* Moth_1981: ABC transporter, substrate-binding protein, aliphatic sulfonate [K15553]
* Moth_1982: Binding-protein-dependent transport systems inner membrane component [K15554]
* Moth_1979: ABC transporter related protein [K15555; EC 7.6.2.14]

[Modules complete in this genome]
* Cysteine biosynthesis, serine => cysteine (M00021)
